Organism: Flavipsychrobacter stenotrophus. Proteins placed by automatic annotation (unreviewed entries).

Member: 3-hydroxyacyl-CoA dehydrogenase (EC 1.1.1.35). Genes: CJD36_020440 (A0A2S7SRJ4)
  a (3S)-3-hydroxyacyl-CoA + NAD(+) = a 3-oxoacyl-CoA + NADH + H(+) [RHEA:22432]

Pathway: fatty acid beta-oxidation (lipid metabolism) in Flavipsychrobacter stenotrophus.
